DTTP biosynthesis in Kineosphaera limosa NBRC 100340

Class: Pyrimidine metabolism. Proteins placed by automatic annotation (unreviewed entries).

Member: thymidylate synthase (EC 2.1.1.45). Genes: thyA (KILIM_004_00580, K6X639)
  dUMP + (6R)-5,10-methylene-5,6,7,8-tetrahydrofolate = 7,8-dihydrofolate + dTMP [RHEA:12104]
